Organism: Coffea canephora
Source: MapMan bin assignment (PLAZA 5.0)

Genes assigned to this bin (2):
- Cc06_g12440
- Cc04_g01120

MapMan bin: RNA processing > pre-mRNA splicing > U6-associated LSm accessory ribonucleoprotein complex > component LSm1
Identifier: 16.2.3.1
Parent bin: RNA processing > pre-mRNA splicing > U6-associated LSm accessory ribonucleoprotein complex
